Phosphonate and phosphinate metabolism in Neurospora crassa (strain ATCC 24698 / 74-OR23-1A / CBS 708.71 / DSM 1257 / FGSC 987)
Subsystem of Path2Models BMID000000140971, a genome-scale metabolic model of Neurospora crassa (strain ATCC 24698 / 74-OR23-1A / CBS 708.71 / DSM 1257 / FGSC 987). It holds 2 reactions and 2 genes.
The model assigns no subsystems; reactions are grouped by the KEGG pathway of their KEGG reaction, so a group may be only a fragment of its pathway. Arrows are two-way because the pipeline did not curate directions.

1. CMP-2-aminoethylphosphonate:1,2-diacylglycerol ethanolaminephosphotransferase, EC 2.7.8.1
   H(+) + CMP + Diacylglyceryl-2-aminoethylphosphonate <-> 1,2-diacyl-sn-glycerol + CMP-2-aminoethylphosphonate  (intracellular)
   Genes: NCU01993

2. CTP:ethanolamine-phosphate cytidylyltransferase, EC 2.7.7.14
   H(+) + diphosphate(3-) + CMP-2-aminoethylphosphonate <-> (2-aminoethyl)phosphonic acid zwitterion + CTP(3-)  (intracellular)
   Genes: NCU04289